Starch and sucrose metabolism in Coprococcus comes ERR1022427
Subsystem of AGORA2 Coprococcus comes ERR1022427, a genome-scale metabolic model of Coprococcus comes ERR1022427, version 2.01. It holds 20 reactions and 8 genes.

- 8 H2O + starch, structure 1 (1,6-{7[1,4-Glc], 4[1,4-Glc]}) => 8 D-glucose + starch, structure 2 (1,6-{2[1,4-Glc], [1,4-Glc]}) in the extracellular space. Alpha-Amylase, Extracellular (Strch1 -> Strch2), no gene assigned. MetaNetX MNXR95832.
- H2O + starch, structure 2 (1,6-{2[1,4-Glc], [1,4-Glc]}) => D-glucose + Maltose in the extracellular space. Oligo-1, 6-Glucosidase (Strch2 ->Strch3), Extracellular, no gene assigned. MetaNetX MNXR102084.
- Dextrin + 5 H2O => 6 D-glucose in the cytosol. Maltodextrin glucosidase (dextrin) (EC 3.2.1.20), encoded by ERR1022427.contigs.RAST.CDS.271 or ERR1022427.contigs.RAST.CDS.3429. MetaNetX MNXR94314.
- Maltose + phosphate <=> beta D-Glucose 1-phosphate + D-glucose in the cytosol. Maltose phosphorylase (EC 2.4.1.8), encoded by ERR1022427.contigs.RAST.CDS.2708 and ERR1022427.contigs.RAST.CDS.2708. MetaNetX MNXR93724.
- phosphate + Trehalose <=> beta D-Glucose 1-phosphate + D-glucose in the cytosol. alpha,alpha-Trehalose:orthophosphate beta-D-glucosyltransferase (EC 2.4.1.64), encoded by ERR1022427.contigs.RAST.CDS.2708 and ERR1022427.contigs.RAST.CDS.2708. MetaNetX MNXR93767.
- H2O + Sucrose 6-phosphate => D-Fructose + D-Glucose 6-phosphate in the cytosol. beta-fructofuranosidase (EC 3.2.1.26), no gene assigned. MetaNetX MNXR82862.
- ADP alpha-D-glucoside(2-) => ADP + Glycogen + H+ in the cytosol. glycogen synthase (ADPGlc) (EC 2.4.1.21), encoded by ERR1022427.contigs.RAST.CDS.2454. MetaNetX MNXR80378.
- Glycogen + phosphate => D-Glucose 1-phosphate in the cytosol. glycogen phosphorylase, encoded by ERR1022427.contigs.RAST.CDS.1349 or ERR1022427.contigs.RAST.CDS.533. MetaNetX MNXR93939.
- H2O + Isomaltose, Brachiose => 2 D-glucose in the cytosol. Isomaltose 6-alpha-D-glucanohydrolase (EC 3.2.1.10), encoded by ERR1022427.contigs.RAST.CDS.3429 or ERR1022427.contigs.RAST.CDS.271. MetaNetX MNXR93734.
- H2O + Maltose 6-phosphate => D-Glucose 6-phosphate + D-glucose in the cytosol. maltose-6-phosphate hydrolase (EC 3.2.1.122), no gene assigned. MetaNetX MNXR93691.
- Maltose + maltotriose => D-glucose + Maltotetraose in the cytosol. Amylomaltase (maltotriose) (EC 2.4.1.25), encoded by ERR1022427.contigs.RAST.CDS.1347. MetaNetX MNXR94163.
- Maltose + Maltotetraose => D-glucose + maltopentaose in the cytosol. Amylomaltase (maltotetraose) (EC 2.4.1.25), encoded by ERR1022427.contigs.RAST.CDS.1347. MetaNetX MNXR94164.
- Maltose + maltopentaose => D-glucose + Maltohexaose in the cytosol. Amylomaltase (maltopentaose) (EC 2.4.1.25), encoded by ERR1022427.contigs.RAST.CDS.1347. MetaNetX MNXR94165.
- Maltose + Maltohexaose => D-glucose + maltoheptaose in the cytosol. Amylomaltase (maltohexaose) (EC 2.4.1.25), encoded by ERR1022427.contigs.RAST.CDS.1347. MetaNetX MNXR94166.
- H2O + maltoheptaose => D-glucose + Maltohexaose in the cytosol. Maltodextrin glucosidase (maltoheptaose) (EC 3.2.1.1), encoded by ERR1022427.contigs.RAST.CDS.3429 or ERR1022427.contigs.RAST.CDS.271. MetaNetX MNXR94230.
- H2O + Maltohexaose => D-glucose + maltopentaose in the cytosol. Maltodextrin glucosidase (maltohexaose) (EC 3.2.1.1), encoded by ERR1022427.contigs.RAST.CDS.3429 or ERR1022427.contigs.RAST.CDS.271. MetaNetX MNXR94229.
- H2O + maltopentaose => D-glucose + Maltotetraose in the cytosol. Maltodextrin glucosidase (maltopentaose) (EC 3.2.1.1), encoded by ERR1022427.contigs.RAST.CDS.3429 or ERR1022427.contigs.RAST.CDS.271. MetaNetX MNXR93798.
- H2O + Maltotetraose => D-glucose + maltotriose in the cytosol. Maltodextrin glucosidase (maltotetraose) (EC 3.2.1.1), encoded by ERR1022427.contigs.RAST.CDS.271 or ERR1022427.contigs.RAST.CDS.3429. MetaNetX MNXR94228.
- H2O + maltotriose => D-glucose + Maltose in the cytosol. Maltodextrin Glucosidase (Maltotriose) (EC 3.2.1.20), encoded by ERR1022427.contigs.RAST.CDS.3429 or ERR1022427.contigs.RAST.CDS.271. MetaNetX MNXR101619.
- H2O + Maltose => 2 D-glucose in the cytosol. Alpha-Glucosidase (EC 3.2.1.20), encoded by (ERR1022427.contigs.RAST.CDS.3429 or ERR1022427.contigs.RAST.CDS.271) or ERR1022427.contigs.RAST.CDS.3428. KEGG R00028; MetaNetX MNXR101350.